Pantothenate and CoA biosynthesis - Gryllotalpicola protaetiae
KEGG pathway gry00770
Organism: Gryllotalpicola protaetiae (Prokaryotes > Bacteria > Actinomycetota > Gryllotalpicola)
Genes are placed on KEGG's reference pathway by orthology. The organism may not use every step.
Only part of this genome's gene assignments is listed here.
Class: Metabolism > Metabolism of cofactors and vitamins

Coenzyme A biosynthesis, pantothenate => CoA (module M00120, complete in this genome):
Step 1: Pantothenate => D-4'-Phosphopantothenate. Reaction R03018.
Step 2: D-4'-Phosphopantothenate => (R)-4'-Phosphopantothenoyl-L-cysteine. CTP + D-4'-Phosphopantothenate + L-Cysteine <=> CMP + Diphosphate + (R)-4'-Phosphopantothenoyl-L-cysteine (R04231, EC 6.3.2.5). Catalysed by phosphopantothenoylcysteine decarboxylase / phosphopantothenate---cysteine ligase: D7I44_16295.
Step 3: (R)-4'-Phosphopantothenoyl-L-cysteine => Pantetheine 4'-phosphate. (R)-4'-Phosphopantothenoyl-L-cysteine <=> Pantetheine 4'-phosphate + CO2 (R03269, EC 4.1.1.36). Catalysed by phosphopantothenoylcysteine decarboxylase / phosphopantothenate---cysteine ligase: D7I44_16295.
Step 4: Pantetheine 4'-phosphate <=> Dephospho-CoA. ATP + Pantetheine 4'-phosphate <=> Diphosphate + Dephospho-CoA (R03035, EC 2.7.7.3). Catalysed by pantetheine-phosphate adenylyltransferase: D7I44_00525.
Step 5: Dephospho-CoA => CoA. Reaction R00130.

Pantothenate biosynthesis, 2-oxoisovalerate/spermine => pantothenate (module M00913, partly present):
Step 1: 3-Methyl-2-oxobutanoic acid => 2-Dehydropantoate. 5,10-Methylenetetrahydrofolate + 3-Methyl-2-oxobutanoic acid + H2O <=> Tetrahydrofolate + 2-Dehydropantoate (R01226, EC 2.1.2.11). Catalysed by 3-methyl-2-oxobutanoate hydroxymethyltransferase: panB (D7I44_16915).
Step 2: 2-Dehydropantoate <=> (R)-Pantoate. Reaction R02472.
Step 3: New starting compound: Spermine => 3-Aminopropanal. Reaction R09076.
Step 4: 3-Aminopropanal => beta-Alanine. 3-Aminopropanal + NAD+ + H2O <=> beta-Alanine + NADH + H+ (R00904, EC 1.2.1.3). Catalysed by aldehyde dehydrogenase (NAD+): D7I44_13850.
Step 5: (R)-Pantoate + beta-Alanine => Pantothenate. ATP + (R)-Pantoate + beta-Alanine <=> AMP + Diphosphate + Pantothenate (R02473, EC 6.3.2.1). Catalysed by pantoate--beta-alanine ligase: D7I44_05925.

Further reactions:
Pyruvate => (S)-2-Acetolactate. (S)-2-Acetolactate + CO2 <=> 2 Pyruvate (R00226, EC 2.2.1.6). Catalysed by acetolactate synthase I/II/III large subunit: D7I44_01060; acetolactate synthase I/III small subunit: ilvN (D7I44_01055).
(S)-2-Acetolactate => (R)-2,3-Dihydroxy-3-methylbutanoate. (R)-2,3-Dihydroxy-3-methylbutanoate + NADP+ <=> (S)-2-Acetolactate + NADPH + H+ (R04439, EC 1.1.1.86). Catalysed by ketol-acid reductoisomerase: ilvC (D7I44_01050).
(R)-2,3-Dihydroxy-3-methylbutanoate => 3-Methyl-2-oxobutanoic acid. (R)-2,3-Dihydroxy-3-methylbutanoate <=> 3-Methyl-2-oxobutanoic acid + H2O (R04441, EC 4.2.1.9). Catalysed by dihydroxy-acid dehydratase: ilvD (D7I44_01065).
5,6-Dihydrouracil => 3-Ureidopropionate. 5,6-Dihydrouracil + H2O <=> 3-Ureidopropionate (R02269, EC 3.5.2.2). Catalysed by dihydropyrimidinase: hydA (D7I44_06880).

Modules complete in this genome:
Valine/isoleucine biosynthesis, pyruvate => valine / 2-oxobutanoate => isoleucine (M00019)
Coenzyme A biosynthesis, pantothenate => CoA (M00120)
